TRNA-queuosine biosynthesis in Halomonas korlensis

Class: tRNA modification. Proteins placed by automatic annotation (unreviewed entries).

Member: preQ1 synthase (EC 1.7.1.13). Genes: queF (SAMN04487955_1025, A0A1I7FU78)
  7-aminomethyl-7-carbaguanine + 2 NADP(+) = 7-cyano-7-carbaguanine + 2 NADPH + 3 H(+) [RHEA:13409]
Member: tRNA-guanosine(34) preQ1 transglycosylase (EC 2.4.2.29). Genes: tgt (SAMN04487955_106112, A0A1I7I874)
  7-aminomethyl-7-carbaguanine + guanosine(34) in tRNA = 7-aminomethyl-7-carbaguanosine(34) in tRNA + guanine [RHEA:24104]
Member: S-adenosylmethionine:tRNA ribosyltransferase-isomerase (EC 2.4.99.17). Genes: queA (SAMN04487955_106113, A0A1I7I896)
  7-aminomethyl-7-carbaguanosine(34) in tRNA + S-adenosyl-L-methionine = epoxyqueuosine(34) in tRNA + adenine + L-methionine + 2 H(+) [RHEA:32155]
Member: epoxyqueuosine reductase (EC 1.17.99.6). Genes: queG (SAMN04487955_10599, A0A1I7HUF9)
  epoxyqueuosine(34) in tRNA + AH2 = queuosine(34) in tRNA + A + H2O [RHEA:32159]
